AMP biosynthesis via de novo pathway in Cognaticolwellia beringensis

Class: Purine metabolism. Proteins placed by automatic annotation (unreviewed entries).

Sub-pathway: AMP from IMP
Step 1 of 2: adenylosuccinate synthase (EC 6.3.4.4). Genes: purA (B5D82_09850, A0A222G825)
  IMP + L-aspartate + GTP = N(6)-(1,2-dicarboxyethyl)-AMP + GDP + phosphate + 2 H(+) [RHEA:15753]
Step 2 of 2: adenylosuccinate lyase (EC 4.3.2.2). Genes: B5D82_18180 (A0A222GCG2)
  (2S)-2-[5-amino-1-(5-phospho-beta-D-ribosyl)imidazole-4-carboxamido]succinate = 5-amino-1-(5-phospho-beta-D-ribosyl)imidazole-4-carboxamide + fumarate [RHEA:23920]
  N(6)-(1,2-dicarboxyethyl)-AMP = fumarate + AMP [RHEA:16853]
